One subsystem of AGORA2 Bifidobacterium longum ERR2230120, a genome-scale metabolic model of Bifidobacterium longum ERR2230120, version 2.01: 21 reactions and 10 genes.

1. 4-amino-4-deoxychorismate synthase, EC 2.6.1.85
   chorismate + L-glutamine → 4-amino-4-deoxychorismate + L-glutamate  (cytosol)
   Genes: ERR2230120.contigs.RAST.CDS.1290

2. dihydrofolate synthase, EC 6.3.2.12
   ATP + Dihydropteroate + L-glutamate → ADP + 7,8-Dihydrofolate + H+ + phosphate  (cytosol)
   Genes: ERR2230120.contigs.RAST.CDS.881 and ERR2230120.contigs.RAST.CDS.881

3. dihydrofolate reductase, EC 1.5.1.3
   7,8-Dihydrofolate + NADP+ ⇌ Folate + NADPH  (cytosol)
   Genes: ERR2230120.contigs.RAST.CDS.1558

4. Dihydrofolate Reductase, EC 1.5.1.3
   7,8-Dihydrofolate + H+ + NADPH ⇌ NADP+ + 5,6,7,8-Tetrahydrofolate  (cytosol)
   Genes: ERR2230120.contigs.RAST.CDS.1558

5. TetrahydrofolateL-glutamate gamma-ligase (ADP-forming), EC 6.3.2.17
   ATP + L-glutamate + 5,6,7,8-Tetrahydrofolate → ADP + H+ + phosphate + Tetrahydrofolyl-[Glu](2)  (cytosol)
   Genes: ERR2230120.contigs.RAST.CDS.881 and ERR2230120.contigs.RAST.CDS.881

6. Formate-Tetrahydrofolate Ligase, EC 6.3.2.17
   ATP + Formate + 5,6,7,8-Tetrahydrofolate → 10-Formyltetrahydrofolate + ADP + phosphate  (cytosol)
   Genes: ERR2230120.contigs.RAST.CDS.2012

7. Folylpolyglutamate Synthetase (10Fthf), EC 6.3.2.17
   10-Formyltetrahydrofolate + ATP + 4 L-glutamate → 10-formyltetrahydrofolate-[Glu](5) + ADP + 3 H2O + H+ + phosphate  (cytosol)
   Genes: ERR2230120.contigs.RAST.CDS.881 and ERR2230120.contigs.RAST.CDS.881

8. Methenyltetrahydrofolate Cyclohydrolase, EC 3.5.4.9
   H2O + 5,10-Methenyltetrahydrofolate ⇌ 10-Formyltetrahydrofolate + H+  (cytosol)
   Genes: ERR2230120.contigs.RAST.CDS.2012 or (ERR2230120.contigs.RAST.CDS.1767 and ERR2230120.contigs.RAST.CDS.1767)

9. alkaline phosphatase (Dihydroneopterin), EC 3.1.3.1
   7,8-dihydroneopterin 3-triphosphate(4-) + 3 H2O → Dihydroneopterin + 2 H+ + 3 phosphate  (cytosol)

10. dihydroneopterin aldolase, EC 4.1.2.25
   Dihydroneopterin → 2-Amino-4-hydroxy-6-hydroxymethyl-7,8-dihydropteridine + glycolaldehyde  (cytosol)
   Genes: ERR2230120.contigs.RAST.CDS.1536

11. dihydropteroate synthase, EC 2.5.1.15
   2-Amino-4-hydroxy-6-hydroxymethyl-7,8-dihydropteridine + 4-Aminobenzoate → Dihydropteroate + H2O  (cytosol)
   Genes: ERR2230120.contigs.RAST.CDS.1537

12. 2-amino-4-hydroxy-6-hydroxymethyldihydropteridine diphosphokinase, EC 2.7.6.3
   2-Amino-4-hydroxy-6-hydroxymethyl-7,8-dihydropteridine + ATP → 2-Amino-4-hydroxy-6-hydroxymethyl-7,8-dihydropteridine diphosphate + AMP + H+  (cytosol)
   Genes: ERR2230120.contigs.RAST.CDS.1536

13. dihydropteroate synthase, EC 2.5.1.15
   2-Amino-4-hydroxy-6-hydroxymethyl-7,8-dihydropteridine diphosphate + 4-Aminobenzoate → Dihydropteroate + Diphosphate  (cytosol)
   Genes: ERR2230120.contigs.RAST.CDS.1537

14. Meso-diaminopimelate D-dehydrogenase, EC 1.4.1.16
   meso-2,6-Diaminoheptanedioate + H2O + NADP+ ⇌ H+ + L-2-Amino-6-oxopimelate + NADPH + Ammonium  (cytosol)

15. 5-Formethyltetrahydrofolate Cyclo-Ligase, EC 6.3.3.2
   5-formyltetrahydrofolate(2-) + ATP → ADP + 5,10-Methenyltetrahydrofolate + phosphate  (cytosol)
   Genes: ERR2230120.contigs.RAST.CDS.392

16. Methylenetetrahydrofolate Dehydrogenase (NADP), EC 1.5.1.5
   5,10-Methylenetetrahydrofolate + NADP+ ⇌ 5,10-Methenyltetrahydrofolate + NADPH  (cytosol)
   Genes: ERR2230120.contigs.RAST.CDS.1767 and ERR2230120.contigs.RAST.CDS.1767

17. methylenetetrahydrofolate reductase NADPH2, EC 1.5.1.20
   5-Methyltetrahydrofolate + NADP+ ⇌ 2 H+ + 5,10-Methylenetetrahydrofolate + NADPH  (cytosol)
   Genes: ERR2230120.contigs.RAST.CDS.1102

18. GTP 7, 8-8, 9-Dihydrolase, EC 3.5.4.16
   GTP + H2O → Formamidopyrimidine nucleoside triphosphate  (cytosol)
   Genes: ERR2230120.contigs.RAST.CDS.1538

19. Formamidopyrimidine Nucleoside Triphosphate 7, 8-8, 9-Dihydrolase, EC 3.5.4.16
   Formamidopyrimidine nucleoside triphosphate + H2O → 2,5-Diaminopyrimidine nucleoside triphosphate + Formate + H+  (cytosol)
   Genes: ERR2230120.contigs.RAST.CDS.1538

20. GTP 7, 8-8, 9-Dihydrolase, EC 3.5.4.16
   2,5-Diaminopyrimidine nucleoside triphosphate → 2,5-Diamino-6-(5-triphosphoryl-3,4-trihydroxy-2-oxopentyl)- amino-4-oxopyrimidine  (cytosol)
   Genes: ERR2230120.contigs.RAST.CDS.1538

21. 2-Amino-4-Hydroxy-6- (Erythro-1, 2, 3-Trihydroxypropyl) Dihydropteridine Triphosphate 7, 8-8, 9-Dihydrolase, EC 3.5.4.16
   7,8-dihydroneopterin 3-triphosphate(4-) + H2O → 2,5-Diamino-6-(5-triphosphoryl-3,4-trihydroxy-2-oxopentyl)- amino-4-oxopyrimidine  (cytosol)
   Genes: ERR2230120.contigs.RAST.CDS.1538

Genes: ERR2230120.contigs.RAST.CDS.1290, ERR2230120.contigs.RAST.CDS.1558, ERR2230120.contigs.RAST.CDS.881, ERR2230120.contigs.RAST.CDS.1536, ERR2230120.contigs.RAST.CDS.1537, ERR2230120.contigs.RAST.CDS.392, ERR2230120.contigs.RAST.CDS.2012, ERR2230120.contigs.RAST.CDS.1102, ERR2230120.contigs.RAST.CDS.1767, ERR2230120.contigs.RAST.CDS.1538

Subsystem: Folate metabolism